(S)-3-hydroxy-3-methylglutaryl-CoA degradation in Salipiger pallidus

Class: Metabolic intermediate metabolism. Proteins placed by automatic annotation (unreviewed entries).

Sub-pathway: acetoacetate from (S)-3-hydroxy-3-methylglutaryl-CoA
Step 1 of 1: hydroxymethylglutaryl-CoA lyase (EC 4.1.3.4). Genes: hmgL (GCM10011415_38930, A0A8J2ZNL7)
  (3S)-3-hydroxy-3-methylglutaryl-CoA = acetoacetate + acetyl-CoA [RHEA:24404]
